Organism: Urechidicola croceus. Proteins placed by automatic annotation (unreviewed entries).

Sub-pathway: UDP-alpha-D-glucuronate from UDP-alpha-D-glucose
Step 1 of 1: UDP-glucose 6-dehydrogenase (EC 1.1.1.22). Genes: LPB138_05175 (A0A1D8P6A9)
  UDP-alpha-D-glucose + 2 NAD(+) + H2O = UDP-alpha-D-glucuronate + 2 NADH + 3 H(+) [RHEA:23596]

Pathway: UDP-alpha-D-glucuronate biosynthesis (nucleotide-sugar biosynthesis) in Urechidicola croceus.
